Ribosome - Uruburuella testudinis
KEGG pathway ute03010
Organism: Uruburuella testudinis (Prokaryotes > Bacteria > Betaproteobacteria > Uruburuella)
Projected from a reference pathway through KEGG orthologs, so not all of it need apply to this organism.
Only part of this genome's gene assignments is listed here.
Class: Genetic Information Processing > Translation

Genes:
rplA (LVJ83_12905): large subunit ribosomal protein L1 [K02863]
rplJ (LVJ83_12900): large subunit ribosomal protein L10 [K02864]
rplK (LVJ83_12910): large subunit ribosomal protein L11 [K02867]
rplM (LVJ83_11245): large subunit ribosomal protein L13 [K02871]
rplN (LVJ83_12785): large subunit ribosomal protein L14 [K02874]
rplO (LVJ83_12740): large subunit ribosomal protein L15 [K02876]
rplP (LVJ83_12800): large subunit ribosomal protein L16 [K02878]
rplQ (LVJ83_12700): large subunit ribosomal protein L17 [K02879]
rplR (LVJ83_12755): large subunit ribosomal protein L18 [K02881]
rplS (LVJ83_04290): large subunit ribosomal protein L19 [K02884]
rplB (LVJ83_12820): large subunit ribosomal protein L2 [K02886]
rplT (LVJ83_08160): large subunit ribosomal protein L20 [K02887]
rplU (LVJ83_11655): large subunit ribosomal protein L21 [K02888]
rplV (LVJ83_12810): large subunit ribosomal protein L22 [K02890]
rplW (LVJ83_12825): large subunit ribosomal protein L23 [K02892]
rplX (LVJ83_12780): large subunit ribosomal protein L24 [K02895]
LVJ83_10765: 50S ribosomal protein L25/general stress protein Ctc [K02897]
rpmA (LVJ83_11650): large subunit ribosomal protein L27 [K02899]
rpmB (LVJ83_02190): large subunit ribosomal protein L28 [K02902]
rpmC (LVJ83_12795): large subunit ribosomal protein L29 [K02904]
rplC (LVJ83_12835): large subunit ribosomal protein L3 [K02906]
rpmD (LVJ83_12745): large subunit ribosomal protein L30 [K02907]
rpmF (LVJ83_03390): large subunit ribosomal protein L32 [K02911]
rpmG (LVJ83_02195): large subunit ribosomal protein L33 [K02913]
rpmH (LVJ83_01795): large subunit ribosomal protein L34 [K02914]
rpmI (LVJ83_08165): large subunit ribosomal protein L35 [K02916]
ykgO (LVJ83_10575): large subunit ribosomal protein L36 [K02919]
rpmJ (LVJ83_12725): large subunit ribosomal protein L36 [K02919]
rplD (LVJ83_12830): large subunit ribosomal protein L4 [K02926]
rplE (LVJ83_12775): large subunit ribosomal protein L5 [K02931]
rplF (LVJ83_12760): large subunit ribosomal protein L6 [K02933]
rplL (LVJ83_12895): large subunit ribosomal protein L7/L12 [K02935]
rplI (LVJ83_07740): large subunit ribosomal protein L9 [K02939]
rpsA (LVJ83_07635): small subunit ribosomal protein S1 [K02945]
rpsJ (LVJ83_12860): small subunit ribosomal protein S10 [K02946]
rpsK (LVJ83_12715): small subunit ribosomal protein S11 [K02948]
rpsL (LVJ83_12880): small subunit ribosomal protein S12 [K02950]
rpsM (LVJ83_12720): small subunit ribosomal protein S13 [K02952]
rpsN (LVJ83_12770): small subunit ribosomal protein S14 [K02954]
rpsO (LVJ83_03870): small subunit ribosomal protein S15 [K02956]
rpsP (LVJ83_04305): small subunit ribosomal protein S16 [K02959]
rpsQ (LVJ83_12790): small subunit ribosomal protein S17 [K02961]
rpsR (LVJ83_07745): small subunit ribosomal protein S18 [K02963]
rpsS (LVJ83_12815): small subunit ribosomal protein S19 [K02965]
rpsB (LVJ83_02015): small subunit ribosomal protein S2 [K02967]
rpsT (LVJ83_10815): small subunit ribosomal protein S20 [K02968]
rpsU (LVJ83_04370): small subunit ribosomal protein S21 [K02970]
rpsC (LVJ83_12805): small subunit ribosomal protein S3 [K02982]
rpsD (LVJ83_12710): small subunit ribosomal protein S4 [K02986]
rpsE (LVJ83_12750): small subunit ribosomal protein S5 [K02988]
rpsF (LVJ83_07755): small subunit ribosomal protein S6 [K02990]
rpsG (LVJ83_12875): small subunit ribosomal protein S7 [K02992]
rpsH (LVJ83_12765): small subunit ribosomal protein S8 [K02994]
rpsI (LVJ83_11240): small subunit ribosomal protein S9 [K02996]
